LPS lipid A biosynthesis in Nocardia uniformis

Class: Bacterial outer membrane biogenesis. Proteins placed by automatic annotation (unreviewed entries).

Member: glucosamine-1-phosphate N-acetyltransferase (EC 2.3.1.157); UDP-N-acetylglucosamine diphosphorylase (EC 2.7.7.23). Genes: glmU (HLB23_09360, A0A849BV45)
  alpha-D-glucosamine 1-phosphate + acetyl-CoA = N-acetyl-alpha-D-glucosamine 1-phosphate + CoA + H(+) [RHEA:13725]
  N-acetyl-alpha-D-glucosamine 1-phosphate + UTP + H(+) = UDP-N-acetyl-alpha-D-glucosamine + diphosphate [RHEA:13509]
